Reactions with no subsystem in Frankia sp. (part 2 of 3)
Subsystem of Frankia_sp._Ccl3_SEED_model (yw595/SEED), a genome-scale metabolic model of Frankia sp.. It holds 502 reactions and 300 genes.

- H2O + 2-Acyl-sn-glycero-3-phosphoglycerol tetradec-7-enoyl <-> H+ + Glycerophosphoglycerol + tetradecenoate in the cytosol. Lysophospholipase L2 (2-acylglycerophosphoglycerol, n-C14:1) (EC 3.1.1.5), encoded by (peg.2186) or (peg.29).
- H2O + 1-Acyl-sn-glycero-3-phosphoglycerol octadecanoyl <-> H+ + ocdca + Glycerophosphoglycerol in the cytosol. Lysophospholipase L1 (2-acylglycerophosphoglycerol, n-C18:0) (periplasm) (EC 3.1.1.5), encoded by (peg.2186) or (peg.29).
- ATP + CoA + H+ + ocdca -> PPi + AMP + strcoa in the cytosol. fatty-acid--CoA ligase (octadecanoate) (EC 6.2.1.3), encoded by (peg.1574) or (peg.1583) or (peg.1787 and peg.1789) or (peg.1909) or (peg.1912) or (peg.2025) or (peg.2028) or (peg.2140) or (peg.2311) or (peg.2944) or (peg.3059) or (peg.3234) or (peg.3244) or (peg.4157).
- H2O + 2-Acyl-sn-glycero-3-phosphoglycerol octadecanoyl <-> H+ + ocdca + Glycerophosphoglycerol in the cytosol. Lysophospholipase L2 (2-acylglycerophosphoglycerol, n-C18:0) (EC 3.1.1.5), encoded by (peg.2186) or (peg.29).
- H+ [extracellular] + ocdca [extracellular] <-> H+ [cytosol] + ocdca [cytosol]. Octadecanoate transport via proton symport, encoded by GAPFILLING.
- H2O + 1-Acyl-sn-glycero-3-phosphoglycerol hexadec-9-enoyl <-> H+ + Glycerophosphoglycerol + hexadecenoate in the cytosol. Lysophospholipase L1 (2-acylglycerophosphoglycerol, n-C16:1) (periplasm) (EC 3.1.1.5), encoded by (peg.2186) or (peg.29).
- H2O + 1-Acyl-sn-glycero-3-phosphoglycerol octadec-11-enoyl <-> H+ + Glycerophosphoglycerol + octadecenoate in the cytosol. Lysophospholipase L1 (2-acylglycerophosphoglycerol, n-C18:1) (periplasm) (EC 3.1.1.5), encoded by (peg.2186) or (peg.29).
- H2O + 2-Acyl-sn-glycero-3-phosphoglycerol tetradecanoyl <-> H+ + Glycerophosphoglycerol + Myristic acid in the cytosol. Lysophospholipase L2 (2-acylglycerophosphoglycerol, n-C14:0) (EC 3.1.1.5), encoded by (peg.2186) or (peg.29).
- H2O + 2-Acyl-sn-glycero-3-phosphoglycerol dodecanoyl <-> H+ + ddca + Glycerophosphoglycerol in the cytosol. Lysophospholipase L2 (2-acylglycerophosphoglycerol, n-C12:0) (EC 3.1.1.5), encoded by (peg.2186) or (peg.29).
- H2O + 2-Acyl-sn-glycero-3-phosphoglycerol hexadec-9-enoyl <-> H+ + Glycerophosphoglycerol + hexadecenoate in the cytosol. Lysophospholipase L2 (2-acylglycerophosphoglycerol, n-C16:1) (EC 3.1.1.5), encoded by (peg.2186) or (peg.29).
- H2O + 1-Acyl-sn-glycero-3-phosphoglycerol tetradec-7-enoyl <-> H+ + Glycerophosphoglycerol + tetradecenoate in the cytosol. Lysophospholipase L1 (2-acylglycerophosphoglycerol, n-C14:1) (periplasm) (EC 3.1.1.5), encoded by (peg.2186) or (peg.29).
- ATP + CoA + H+ + hexadecenoate -> PPi + AMP + Hexadecenoyl-CoA in the cytosol. fatty-acid--CoA ligase (hexadecenoate), peroxisomal (EC 6.2.1.3), encoded by (peg.1574) or (peg.1583) or (peg.1787 and peg.1789) or (peg.1909) or (peg.1912) or (peg.2025) or (peg.2028) or (peg.2140) or (peg.2311) or (peg.2944) or (peg.3059) or (peg.3234) or (peg.3244) or (peg.4157).
- ATP + CoA + H+ + Myristic acid -> PPi + AMP + Myristoyl-CoA in the cytosol. fatty-acid--CoA ligase (tetradecanoate) (EC 6.2.1.3), encoded by (peg.1574) or (peg.1583) or (peg.1787 and peg.1789) or (peg.1909) or (peg.1912) or (peg.2025) or (peg.2028) or (peg.2140) or (peg.2311) or (peg.2944) or (peg.3059) or (peg.3234) or (peg.3244) or (peg.4157).
- ATP + CoA + H+ + octadecenoate -> PPi + AMP + Octadecenoyl-CoA in the cytosol. fatty-acid--CoA ligase (octadecenoate) (EC 6.2.1.3), encoded by (peg.1574) or (peg.1583) or (peg.1787 and peg.1789) or (peg.1909) or (peg.1912) or (peg.2025) or (peg.2028) or (peg.2140) or (peg.2311) or (peg.2944) or (peg.3059) or (peg.3234) or (peg.3244) or (peg.4157).
- Dodecanoyl-ACP + 1-dodecanoyl-sn-glycerol 3-phosphate -> ACP + 1,2-didodecanoyl-sn-glycerol 3-phosphate in the cytosol. 1-tetradecanoyl-sn-glycerol 3-phosphate O-acyltransferase (n-C12:0) (EC 2.3.1.51), encoded by (peg.1235) or (peg.1439) or (peg.2252) or (peg.3050).
- CTP + 1,2-didodecanoyl-sn-glycerol 3-phosphate <-> PPi + CDP-1,2-didodecanoylglycerol in the cytosol. CDP-diacylglycerol synthetase (n-C12:0) (EC 2.7.7.41), encoded by peg.3535.
- NADPH + H+ + 5-methyl-3-oxo-hexanoyl-ACP <-> NADP + 5-methyl-3-hydroxy-hexanoyl-ACP in the cytosol. 5-methyl-3-oxo-hexanoyl-ACP:NADP+ oxidoreductase (EC 1.1.1.0), encoded by (peg.1222) or (peg.1878) or (peg.2096) or (peg.2138) or (peg.2812) or (peg.4056).
- 5-methyl-3-hydroxy-hexanoyl-ACP <-> H2O + 5-methyl-trans-hex-2-enoyl-ACP in the cytosol. 5-methyl-3-hydroxy-hexanoyl-ACP hydro-lyase (EC 4.2.1.0), encoded by INITIALGAPFILLING.
- NADH + H+ + 5-methyl-trans-hex-2-enoyl-ACP -> NAD + 5-methyl-hexanoyl-ACP in the cytosol. 5-methyl-trans-hex-2-enoyl-ACP:NAD+ oxidoreductase (A-specific) (EC 1.3.1.0), encoded by peg.1875.
- H+ + Malonyl-acyl-carrierprotein- + 5-methyl-hexanoyl-ACP -> CO2 + ACP + 7-methyl-3-oxo-octanoyl-ACP in the cytosol. 5-methyl-hexanoyl-ACP:malonyl-[acyl-carrier-protein] C-acyltransferase (decarboxylating) (EC 2.3.1.0), encoded by peg.4101.
- NADPH + H+ + 7-methyl-3-oxo-octanoyl-ACP <-> NADP + 7-methyl-3-hydroxy-octanoyl-ACP in the cytosol. 7-methyl-3-oxo-octanoyl-ACP:NADP+ oxidoreductase (EC 1.1.1.0), encoded by (peg.1222) or (peg.1878) or (peg.2096) or (peg.2138) or (peg.2812) or (peg.4056).
- 7-methyl-3-hydroxy-octanoyl-ACP <-> H2O + 7-methyl-trans-oct-2-enoyl-ACP in the cytosol. 7-methyl-3-hydroxy-octanoyl-ACP hydro-lyase (EC 4.2.1.0), encoded by INITIALGAPFILLING.
- NADH + H+ + 7-methyl-trans-oct-2-enoyl-ACP -> NAD + 7-methyl-octanoyl-ACP in the cytosol. 7-methyl-trans-oct-2-enoyl-ACP:NAD+ oxidoreductase (A-specific) (EC 1.3.1.0), encoded by peg.1875.
- H+ + Malonyl-acyl-carrierprotein- + 7-methyl-octanoyl-ACP -> CO2 + ACP + 9-methyl-3-oxo-decanoyl-ACP in the cytosol. 7-methyl-octanoyl-ACP:malonyl-[acyl-carrier-protein] C-acyltransferase (decarboxylating) (EC 2.3.1.0), encoded by peg.4101.
- NADPH + H+ + 9-methyl-3-oxo-decanoyl-ACP <-> NADP + 9-methyl-3-hydroxy-decanoyl-ACP in the cytosol. 9-methyl-3-oxo-decanoyl-ACP:NADP+ oxidoreductase (EC 1.1.1.0), encoded by (peg.1222) or (peg.1878) or (peg.2096) or (peg.2138) or (peg.2812) or (peg.4056).
- 9-methyl-3-hydroxy-decanoyl-ACP <-> H2O + 9-methyl-trans-dec-2-enoyl-ACP in the cytosol. 9-methyl-3-hydroxy-decanoyl-ACP hydro-lyase (EC 4.2.1.0), encoded by INITIALGAPFILLING.
- NADH + H+ + 9-methyl-trans-dec-2-enoyl-ACP -> NAD + 9-methyl-decanoyl-ACP in the cytosol. 9-methyl-trans-dec-2-enoyl-ACP:NAD+ oxidoreductase (A-specific) (EC 1.3.1.0), encoded by peg.1875.
- H+ + Malonyl-acyl-carrierprotein- + 9-methyl-decanoyl-ACP -> CO2 + ACP + 11-methyl-3-oxo-dodecanoyl-ACP in the cytosol. 9-methyl-decanoyl-ACP:malonyl-[acyl-carrier-protein] C-acyltransferase (decarboxylating) (EC 2.3.1.0), encoded by peg.4101.
- NADPH + H+ + 11-methyl-3-oxo-dodecanoyl-ACP <-> NADP + 11-methyl-3-hydroxy-dodecanoyl-ACP in the cytosol. 11-methyl-3-oxo-dodecanoyl-ACP:NADP+ oxidoreductase (EC 1.1.1.0), encoded by (peg.1222) or (peg.1878) or (peg.2096) or (peg.2138) or (peg.2812) or (peg.4056).
- 11-methyl-3-hydroxy-dodecanoyl-ACP <-> H2O + 11-methyl-trans-dodec-2-enoyl-ACP in the cytosol. 11-methyl-3-hydroxy-dodecanoyl-ACP hydro-lyase (EC 4.2.1.0), encoded by INITIALGAPFILLING.
- NADH + H+ + 11-methyl-trans-dodec-2-enoyl-ACP -> NAD + 11-methyl-dodecanoyl-ACP in the cytosol. 11-methyl-trans-dodec-2-enoyl-ACP:NAD+ oxidoreductase (A-specific) (EC 1.3.1.0), encoded by peg.1875.
- H+ + Malonyl-acyl-carrierprotein- + 11-methyl-dodecanoyl-ACP -> CO2 + ACP + 13-methyl-3-oxo-tetra-decanoyl-ACP in the cytosol. 11-methyl-dodecanoyl-ACP:malonyl-[acyl-carrier-protein] C-acyltransferase (decarboxylating) (EC 2.3.1.0), encoded by peg.4101.
- NADPH + H+ + 13-methyl-3-oxo-tetra-decanoyl-ACP <-> NADP + 13-methyl-3-hydroxy-tetra-decanoyl-ACP in the cytosol. 13-methyl-3-oxo-tetra-decanoyl-ACP:NADP+ oxidoreductase (EC 1.1.1.0), encoded by (peg.1222) or (peg.1878) or (peg.2096) or (peg.2138) or (peg.2812) or (peg.4056).
- 13-methyl-3-hydroxy-tetra-decanoyl-ACP <-> H2O + 13-methyl-trans-tetra-dec-2-enoyl-ACP in the cytosol. 13-methyl-3-hydroxy-tetra-decanoyl-ACP hydro-lyase (EC 4.2.1.0), encoded by INITIALGAPFILLING.
- NADH + H+ + 13-methyl-trans-tetra-dec-2-enoyl-ACP -> NAD + 13-methyl-tetra-decanoyl-ACP in the cytosol. 13-methyl-trans-tetra-dec-2-enoyl-ACP:NAD+ oxidoreductase (A-specific) (EC 1.3.1.0), encoded by peg.1875.
- H+ + Malonyl-acyl-carrierprotein- + 13-methyl-tetra-decanoyl-ACP -> CO2 + ACP + 15-methyl-3-oxo-hexa-decanoyl-ACP in the cytosol. 13-methyl-tetra-decanoyl-ACP:malonyl-[acyl-carrier-protein] C-acyltransferase (decarboxylating) (EC 2.3.1.0), encoded by peg.4101.
- NADPH + H+ + 15-methyl-3-oxo-hexa-decanoyl-ACP <-> NADP + 15-methyl-3-hydroxy-hexa-decanoyl-ACP in the cytosol. 15-methyl-3-oxo-hexa-decanoyl-ACP:NADP+ oxidoreductase (EC 1.1.1.0), encoded by (peg.1222) or (peg.1878) or (peg.2096) or (peg.2138) or (peg.2812) or (peg.4056).
- 15-methyl-3-hydroxy-hexa-decanoyl-ACP <-> H2O + 15-methyl-trans-hexa-dec-2-enoyl-ACP in the cytosol. 15-methyl-3-hydroxy-hexa-decanoyl-ACP hydro-lyase (EC 4.2.1.0), encoded by INITIALGAPFILLING.
- NADH + H+ + 15-methyl-trans-hexa-dec-2-enoyl-ACP -> NAD + 15-methyl-hexa-decanoyl-ACP in the cytosol. 15-methyl-trans-hexa-dec-2-enoyl-ACP:NAD+ oxidoreductase (A-specific) (EC 1.3.1.0), encoded by peg.1875.
- NADPH + H+ + 4-methyl-3-oxo-hexanoyl-ACP <-> NADP + 4-methyl-3-hydroxy-hexanoyl-ACP in the cytosol. 4-methyl-3-oxo-hexanoyl-ACP:NADP+ oxidoreductase (EC 1.1.1.0), encoded by (peg.1222) or (peg.1878) or (peg.2096) or (peg.2138) or (peg.2812) or (peg.4056).
- 4-methyl-3-hydroxy-hexanoyl-ACP <-> H2O + 4-methyl-trans-hex-2-enoyl-ACP in the cytosol. 4-methyl-3-hydroxy-hexanoyl-ACP hydro-lyase (EC 4.2.1.0), encoded by INITIALGAPFILLING.
- NADH + H+ + 4-methyl-trans-hex-2-enoyl-ACP -> NAD + 4-methyl-hexanoyl-ACP in the cytosol. 4-methyl-trans-hex-2-enoyl-ACP:NAD+ oxidoreductase (A-specific) (EC 1.3.1.0), encoded by peg.1875.
- H+ + Malonyl-acyl-carrierprotein- + 4-methyl-hexanoyl-ACP -> CO2 + ACP + 6-methyl-3-oxo-octanoyl-ACP in the cytosol. 4-methyl-hexanoyl-ACP:malonyl-[acyl-carrier-protein] C-acyltransferase (decarboxylating) (EC 2.3.1.0), encoded by peg.4101.
- NADPH + H+ + 6-methyl-3-oxo-octanoyl-ACP <-> NADP + 6-methyl-3-hydroxy-octanoyl-ACP in the cytosol. 6-methyl-3-oxo-octanoyl-ACP:NADP+ oxidoreductase (EC 1.1.1.0), encoded by (peg.1222) or (peg.1878) or (peg.2096) or (peg.2138) or (peg.2812) or (peg.4056).
- 6-methyl-3-hydroxy-octanoyl-ACP <-> H2O + 6-methyl-trans-oct-2-enoyl-ACP in the cytosol. 6-methyl-3-hydroxy-octanoyl-ACP hydro-lyase (EC 4.2.1.0), encoded by INITIALGAPFILLING.
- NADH + H+ + 6-methyl-trans-oct-2-enoyl-ACP -> NAD + 6-methyl-octanoyl-ACP in the cytosol. 6-methyl-trans-oct-2-enoyl-ACP:NAD+ oxidoreductase (A-specific) (EC 1.3.1.0), encoded by peg.1875.
- H+ + Malonyl-acyl-carrierprotein- + 6-methyl-octanoyl-ACP -> CO2 + ACP + 8-methyl-3-oxo-decanoyl-ACP in the cytosol. 6-methyl-octanoyl-ACP:malonyl-[acyl-carrier-protein] C-acyltransferase (decarboxylating) (EC 2.3.1.0), encoded by peg.4101.
- NADPH + H+ + 8-methyl-3-oxo-decanoyl-ACP <-> NADP + 8-methyl-3-hydroxy-decanoyl-ACP in the cytosol. 8-methyl-3-oxo-decanoyl-ACP:NADP+ oxidoreductase (EC 1.1.1.0), encoded by (peg.1222) or (peg.1878) or (peg.2096) or (peg.2138) or (peg.2812) or (peg.4056).
- 8-methyl-3-hydroxy-decanoyl-ACP <-> H2O + 8-methyl-trans-dec-2-enoyl-ACP in the cytosol. 8-methyl-3-hydroxy-decanoyl-ACP hydro-lyase (EC 4.2.1.0), encoded by INITIALGAPFILLING.
- NADH + H+ + 8-methyl-trans-dec-2-enoyl-ACP -> NAD + 8-methyl-decanoyl-ACP in the cytosol. 8-methyl-trans-dec-2-enoyl-ACP:NAD+ oxidoreductase (A-specific) (EC 1.3.1.0), encoded by peg.1875.
- H+ + Malonyl-acyl-carrierprotein- + 8-methyl-decanoyl-ACP -> CO2 + ACP + 10-methyl-3-oxo-dodecanoyl-ACP in the cytosol. 8-methyl-decanoyl-ACP:malonyl-[acyl-carrier-protein] C-acyltransferase (decarboxylating) (EC 2.3.1.0), encoded by peg.4101.
- NADPH + H+ + 10-methyl-3-oxo-dodecanoyl-ACP <-> NADP + 10-methyl-3-hydroxy-dodecanoyl-ACP in the cytosol. 10-methyl-3-oxo-dodecanoyl-ACP:NADP+ oxidoreductase (EC 1.1.1.0), encoded by (peg.1222) or (peg.1878) or (peg.2096) or (peg.2138) or (peg.2812) or (peg.4056).
- 10-methyl-3-hydroxy-dodecanoyl-ACP <-> H2O + 10-methyl-trans-dodec-2-enoyl-ACP in the cytosol. 10-methyl-3-hydroxy-dodecanoyl-ACP hydro-lyase (EC 4.2.1.0), encoded by INITIALGAPFILLING.
- NADH + H+ + 10-methyl-trans-dodec-2-enoyl-ACP -> NAD + 10-methyl-dodecanoyl-ACP in the cytosol. 10-methyl-trans-dodec-2-enoyl-ACP:NAD+ oxidoreductase (A-specific) (EC 1.3.1.0), encoded by peg.1875.
- H+ + Malonyl-acyl-carrierprotein- + 10-methyl-dodecanoyl-ACP -> CO2 + ACP + 12-methyl-3-oxo-tetra-decanoyl-ACP in the cytosol. 10-methyl-dodecanoyl-ACP:malonyl-[acyl-carrier-protein] C-acyltransferase (decarboxylating) (EC 2.3.1.0), encoded by peg.4101.
- NADPH + H+ + 12-methyl-3-oxo-tetra-decanoyl-ACP <-> NADP + 12-methyl-3-hydroxy-tetra-decanoyl-ACP in the cytosol. 12-methyl-3-oxo-tetra-decanoyl-ACP:NADP+ oxidoreductase (EC 1.1.1.0), encoded by (peg.1222) or (peg.1878) or (peg.2096) or (peg.2138) or (peg.2812) or (peg.4056).
- 12-methyl-3-hydroxy-tetra-decanoyl-ACP <-> H2O + 12-methyl-trans-tetra-dec-2-enoyl-ACP in the cytosol. 12-methyl-3-hydroxy-tetra-decanoyl-ACP hydro-lyase (EC 4.2.1.0), encoded by INITIALGAPFILLING.
- NADH + H+ + 12-methyl-trans-tetra-dec-2-enoyl-ACP -> NAD + 12-methyl-tetra-decanoyl-ACP in the cytosol. 12-methyl-trans-tetra-dec-2-enoyl-ACP:NAD+ oxidoreductase (A-specific) (EC 1.3.1.0), encoded by peg.1875.
- H+ + Malonyl-acyl-carrierprotein- + 12-methyl-tetra-decanoyl-ACP -> CO2 + ACP + 14-methyl-3-oxo-hexa-decanoyl-ACP in the cytosol. 12-methyl-tetra-decanoyl-ACP:malonyl-[acyl-carrier-protein] C-acyltransferase (decarboxylating) (EC 2.3.1.0), encoded by peg.4101.
- NADPH + H+ + 14-methyl-3-oxo-hexa-decanoyl-ACP <-> NADP + 14-methyl-3-hydroxy-hexa-decanoyl-ACP in the cytosol. 14-methyl-3-oxo-hexa-decanoyl-ACP:NADP+ oxidoreductase (EC 1.1.1.0), encoded by (peg.1222) or (peg.1878) or (peg.2096) or (peg.2138) or (peg.2812) or (peg.4056).
- 14-methyl-3-hydroxy-hexa-decanoyl-ACP <-> H2O + 14-methyl-trans-hexa-dec-2-enoyl-ACP in the cytosol. 14-methyl-3-hydroxy-hexa-decanoyl-ACP hydro-lyase (EC 4.2.1.0), encoded by INITIALGAPFILLING.
- NADH + H+ + 14-methyl-trans-hexa-dec-2-enoyl-ACP -> NAD + 14-methyl-hexa-decanoyl-ACP in the cytosol. 14-methyl-trans-hexa-dec-2-enoyl-ACP:NAD+ oxidoreductase (A-specific) (EC 1.3.1.0), encoded by peg.1875.
- NADPH + H+ + 4-methyl-3-oxo-pentanoyl-ACP <-> NADP + 4-methyl-3-hydroxy-pentanoyl-ACP in the cytosol. 4-methyl-3-oxo-pentanoyl-ACP:NADP+ oxidoreductase (EC 1.1.1.0), encoded by (peg.1222) or (peg.1878) or (peg.2096) or (peg.2138) or (peg.2812) or (peg.4056).
- Tetradecenoyl-ACP + 1-tetradec-7-enoyl-sn-glycerol 3-phosphate -> ACP + 1,2-ditetradec-7-enoyl-sn-glycerol 3-phosphate in the cytosol. 1-tetradec-7-enoyl-sn-glycerol 3-phosphate O-acyltransferase (n-C14:1) (EC 2.3.1.51), encoded by (peg.1235) or (peg.1439) or (peg.2252) or (peg.3050).
- CTP + 1,2-ditetradec-7-enoyl-sn-glycerol 3-phosphate <-> PPi + CDP-1,2-ditetradec-7-enoylglycerol in the cytosol. CDP-diacylglycerol synthetase (n-C14:1) (EC 2.7.7.41), encoded by peg.3535.
- H2O + H+ + L-2-Lysophosphatidylethanolamine -> Glycerophosphoethanolamine + ocdca in the cytosol. Lysophospholipase L1 (2-acylglycerophosphoethanolamine, n-C18:0) (periplasm) (EC 3.1.1.5), encoded by (peg.2186) or (peg.29).
- (S)-Hydroxyhexanoyl-CoA <-> H2O + (2E)-Hexenoyl-CoA in the cytosol. (S)-Hydroxyhexanoyl-CoA hydro-lyase (EC 4.2.1.17), encoded by (peg.1311) or (peg.2427) or (peg.2824) or (peg.3619).
- NADH + H+ + (2E)-Hexenoyl-CoA -> NAD + Hexanoyl-CoA in the cytosol. acyl-CoA dehydrogenase (hexanoyl-CoA) (EC 1.3.99.3), encoded by (peg.1530) or (peg.2391) or (peg.2402) or (peg.3004) or (peg.929).
- H2O [cytosol] + ATP [cytosol] + D-Glucose [extracellular] -> ADP [cytosol] + Phosphate [cytosol] + D-Glucose [cytosol] + H+ [cytosol]. D-Glucose-ABC transport (EC 7.5.2.-), encoded by peg.453.
- H2O + Trehalose 6-phosphate <-> D-Glucose + D-glucose-6-phosphate in the cytosol. alpha,alpha-Trehalose-6-phosphate phosphoglucohydrolase (EC 3.2.1.93), encoded by GAPFILLING.
- Maltose + Amylotriose <-> D-Glucose + Maltotetraose in the cytosol. Amylomaltase (maltotriose) (EC 2.4.1.25, 2.4.1.8, 3.2.1.20), encoded by peg.1141.
- Maltose + Maltotetraose <-> D-Glucose + Maltopentaose in the cytosol. Amylomaltase (maltotetraose) (EC 2.4.1.25, 2.4.1.8, 3.2.1.20), encoded by peg.1141.
- Maltose + Maltopentaose <-> D-Glucose + Maltohexaose in the cytosol. Amylomaltase (maltopentaose) (EC 2.4.1.25, 2.4.1.8, 3.2.1.20), encoded by peg.1141.
- Maltose + Maltohexaose <-> D-Glucose + Maltoheptaose in the cytosol. Amylomaltase (maltohexaose) (EC 2.4.1.25), encoded by peg.1141.
- D-glucose-6-phosphate <-> beta-D-Glucose 6-phosphate in the cytosol. alpha-D-Glucose 6-phosphate ketol-isomerase (EC 5.1.3.15), encoded by peg.44.
- Glucose-1-phosphate <-> D-glucose-6-phosphate in the cytosol. alpha-D-Glucose 1-phosphate 1,6-phosphomutase (EC 5.4.2.5), encoded by peg.1214.
- NAD + NADPH <-> NADH + NADP in the cytosol. NADPH:NAD+ oxidoreductase (B-specific) (EC 1.6.1.2), encoded by (peg.2909 and peg.2910 and peg.2911) or (peg.3838).
- ATP + CoA + H+ + fa11 -> PPi + AMP + fa11coa in the cytosol. FACOAL170(ISO) (EC 6.2.1.3), encoded by (peg.1574) or (peg.1583) or (peg.1787 and peg.1789) or (peg.1909) or (peg.1912) or (peg.2025) or (peg.2028) or (peg.2140) or (peg.2311) or (peg.2944) or (peg.3059) or (peg.3234) or (peg.3244) or (peg.4157).
- NH3 [extracellular] <-> NH3 [cytosol]. Ammonia transport via diffusion, encoded by peg.414.
- H2O + Heme + Farnesyldiphosphate <-> PPi + hemeO in the cytosol. Heme O synthase (EC 2.5.1.-), encoded by peg.1630.
- H2O [cytosol] + ATP [cytosol] + L-Arabinose [extracellular] -> ADP [cytosol] + Phosphate [cytosol] + H+ [cytosol] + L-Arabinose [cytosol]. L-Arabinose-ABC transport, encoded by peg.453.
- NADP + L-Lyxitol <-> NADPH + H+ + L-Arabinose in the cytosol. L-Arabitol:NADP+ 1-oxidoreductase (EC 1.1.1.21), encoded by peg.1156.
- ATP + CoA + Propionate <-> ADP + Phosphate + Propionyl-CoA in the cytosol. Propanoate:CoA ligase (ADP-forming) (EC 6.2.1.13), encoded by (peg.3620) or (peg.3981).
- H2O [cytosol] + ATP [cytosol] + met-L-ala-L [extracellular] -> ADP [cytosol] + Phosphate [cytosol] + H+ [cytosol] + met-L-ala-L [cytosol]. Dipeptide transport via ABC system (met-ala) (EC 3.A.1.5.-), encoded by (peg.182) or (peg.2093 and peg.2094) or (peg.2389) or (peg.2730 and peg.2731).
- H2O + H+ + met-L-ala-L <-> L-Alanine + L-Methionine in the cytosol. aminopeptidase, encoded by (peg.1144) or (peg.3095) or (peg.3791) or (peg.593).
- H2O + ala-L-Thr-L <-> L-Alanine + L-Threonine in the cytosol. aminopeptidase, encoded by (peg.1144) or (peg.3095) or (peg.3791) or (peg.593).
- H2O + Ala-Leu <-> L-Alanine + L-Leucine in the cytosol. aminopeptidase (EC 3.4.13.18), encoded by (peg.1144) or (peg.3095) or (peg.3791) or (peg.593).
- H2O + Ala-His <-> L-Alanine + L-Histidine in the cytosol. aminopeptidase (EC 3.4.13.18), encoded by (peg.1144) or (peg.3095) or (peg.3791) or (peg.593).
- H2O + N-Acetylmuramoyl-Ala <-> L-Alanine + N-Acetyl-D-muramoate in the cytosol. N-Acetylmuramoyl-Ala amidohydrolase (EC 3.5.1.28), encoded by peg.4407.
- H2O + Ala-Gln <-> L-Alanine + L-Glutamine in the cytosol. aminopeptidase (EC 3.4.13.18), encoded by (peg.1144) or (peg.3095) or (peg.3791) or (peg.593).
- H2O + L-alanylglycine <-> Glycine + L-Alanine in the cytosol. aminopeptidase (EC 3.4.13.18), encoded by (peg.1144) or (peg.3095) or (peg.3791) or (peg.593).
- H2O + Gly-Tyr <-> Glycine + L-Tyrosine in the cytosol. Gly-Try aminopeptidase (EC 3.4.11.2), encoded by (peg.1144) or (peg.3095) or (peg.3791) or (peg.593).
- H2O + Gly-Phe <-> Glycine + L-Phenylalanine in the cytosol. Gly-Phe aminopeptidase (EC 3.4.11.2), encoded by (peg.1144) or (peg.3095) or (peg.3791) or (peg.593).
- H2O + gly-asp-L <-> Glycine + L-Aspartate in the cytosol. aminopeptidase (EC 3.4.13.18), encoded by (peg.1144) or (peg.3095) or (peg.3791) or (peg.593).
- H2O + NAD + Aminoacetaldehyde <-> NADH + Glycine + 2 H+ in the cytosol. aldehyde dehydrogenase (aminoacetaldehyde, NAD), encoded by peg.2907.
- H2O + Gly-Leu <-> Glycine + L-Leucine in the cytosol. Gly-Leu aminopeptidase (EC 3.4.11.2), encoded by (peg.1144) or (peg.3095) or (peg.3791) or (peg.593).
- H2O + Gly-Met <-> Glycine + L-Methionine in the cytosol. aminopeptidase (EC 3.4.13.18), encoded by (peg.1144) or (peg.3095) or (peg.3791) or (peg.593).
- H2O + Gly-Cys <-> Glycine + L-Cysteine in the cytosol. Gly-Cys aminopeptidase (EC 3.4.11.2), encoded by (peg.1144) or (peg.3095) or (peg.3791) or (peg.593).
- H2O + gly-glu-L <-> L-Glutamate + Glycine in the cytosol. aminopeptidase, encoded by (peg.1144) or (peg.3095) or (peg.3791) or (peg.593).
- 2-Oxoglutarate + GABA <-> L-Glutamate + 4-Oxobutanoate in the cytosol. 4-Aminobutanoate:2-oxoglutarate aminotransferase (EC 2.6.1.19), encoded by peg.3779.
- H2O + ala-L-glu-L <-> L-Glutamate + L-Alanine in the cytosol. aminopeptidase, encoded by (peg.1144) or (peg.3095) or (peg.3791) or (peg.593).
- L-Glutamate + H+ -> CO2 + GABA in the cytosol. L-Glutamate 1-carboxy-lyase (EC 4.1.1.19), encoded by peg.178.
- H2O + NAD + 4-Aminobutanal <-> NADH + 2 H+ + GABA in the cytosol. 4-aminobutanal:NAD+ 1-oxidoreductase (EC 1.2.1.3), encoded by (peg.2907) or (peg.3733).
- H2O + NADP + 4-Aminobutanal <-> NADPH + 2 H+ + GABA in the cytosol. 4-Aminobutyraldehyde:NAD+ oxidoreductase (EC 1.2.1.3), encoded by peg.2907.
- 2-Oxoglutarate + 4-Hydroxy-L-glutamate <-> L-Glutamate + 4-Hydroxy-2-oxoglutarate in the cytosol. 4-Hydroxy-L-glutamate:2-oxoglutarate aminotransferase (EC 2.6.1.23), encoded by peg.555.
- ATP + L-Glutamate + 10-Formyltetrahydrofolate -> ADP + Phosphate + H+ + 10-Formyl-THF-L-glutamate in the cytosol. 10-Formyltetrahydrofolate:L-glutamate ligase (ADP-forming) (EC 6.3.2.12), encoded by peg.1191 and peg.1192.
- H2O + ala-L-asp-L <-> L-Alanine + L-Aspartate in the cytosol. aminopeptidase (EC 3.4.13.18), encoded by (peg.1144) or (peg.3095) or (peg.3791) or (peg.593).
- ATP + L-Alanine + UDP-MurNAc -> ADP + Phosphate + H+ + UDP-N-acetylmuramoyl-L-alanine in the cytosol. UDP-N-acetylmuramate:L-alanine ligase (ADP-forming) (EC 6.3.2.8), encoded by peg.1399.
- ATP + D-Glutamate + UDP-N-acetylmuramoyl-L-alanine -> ADP + Phosphate + H+ + UDP-N-acetylmuramoyl-L-alanyl-D-glutamate in the cytosol. UDP-N-acetylmuramoyl-L-alanine:D-glutamate ligase(ADP-forming) (EC 6.3.2.9), encoded by peg.1395.
- L-Aspartate + Carbamoylphosphate -> Phosphate + 2 H+ + N-Carbamoyl-L-aspartate in the cytosol. Carbamoyl-phosphate:L-aspartate carbamoyltransferase (EC 2.1.3.2), encoded by peg.3164.
- H2O + S-Dihydroorotate <-> H+ + N-Carbamoyl-L-aspartate in the cytosol. (S)-Dihydroorotate amidohydrolase (EC 3.5.2.3), encoded by peg.3163.
- H2O + O2 + L-Aspartate -> NH3 + H2O2 + Oxaloacetate in the cytosol. L-Aspartic acid:oxygen oxidoreductase (deaminating) (EC 1.4.3.2), encoded by peg.4328.
- H2O + Cys-Gly <-> Glycine + L-Cysteine in the cytosol. membrane alanyl aminopeptidase (EC 3.4.11.2), encoded by (peg.1144) or (peg.3095) or (peg.3791) or (peg.593).
- H2O + Gly-Gln <-> Glycine + L-Glutamine in the cytosol. aminopeptidase (EC 3.4.13.18), encoded by (peg.1144) or (peg.3095) or (peg.3791) or (peg.593).
- H2O + gly-asn-L <-> Glycine + L-Asparagine in the cytosol. aminopeptidase, encoded by (peg.1144) or (peg.3095) or (peg.3791) or (peg.593).
- H2O + O2 + Glycine -> NH3 + H2O2 + Glyoxalate in the cytosol. Aminoacetic acid:oxygen oxidoreductase (deaminating) (EC 1.4.3.3), encoded by (peg.3236) or (peg.3331).
- H2O + NAD + Glyoxalate <-> NADH + 2 H+ + Oxalate in the cytosol. aldehyde dehydrogenase (glyoxylate, NAD), encoded by peg.2907.
- H2O + 2 ATP + L-Glutamine + H2CO3 -> 2 ADP + Phosphate + L-Glutamate + H+ + Carbamoylphosphate in the cytosol. Carbon-dioxide:L-glutamine amido-ligase (ADP-forming, (EC 6.3.5.5), encoded by peg.3160 and peg.3161.
- ATP + L-Tyrosine + L-Cysteine + 1-deoxy-D-xylulose5-phosphate -> H2O + CO2 + PPi + AMP + L-Alanine + 4-Methyl-5--2-phosphoethyl-thiazole + 4-Hydroxy-benzylalcohol in the cytosol. thiazole phosphate synthesis, encoded by (peg.1645 and peg.3033 and peg.3037 and peg.3038 and peg.3758) or (peg.1664 and peg.3033 and peg.3037 and peg.3038 and peg.3758) or (peg.3033 and peg.3037 and peg.3038 and peg.3080 and peg.3758) or (peg.3033 and peg.3037 and peg.3038 and peg.3607 and peg.3758) or (peg.3033 and peg.3037 and peg.3038 and peg.3758 and peg.4426).
- H2O + L-Methionine + trdox <-> L-Methionine S-oxide + trdrd in the cytosol. L-methionine:oxidized-thioredoxin S-oxidoreductase (EC 1.8.4.13), encoded by peg.3850.
- H2O2 + trdrd -> 2 H2O + trdox in the cytosol. hydrogen peroxide reductase (thioredoxin) (EC 1.11.1.-), encoded by (peg.438) or (peg.4488).
- CDP + trdrd -> H2O + dCDP + trdox in the cytosol. 2'-Deoxycytidine diphosphate:oxidized-thioredoxin 2'-oxidoreductase (EC 1.17.4.1), encoded by GAPFILLING.
- H2O [cytosol] + ATP [cytosol] + L-Glutamine [extracellular] -> ADP [cytosol] + Phosphate [cytosol] + L-Glutamine [cytosol] + H+ [cytosol]. L-Glutamine-ABC transport (EC 3.6.3.21, 7.4.2.1), encoded by (peg.2395 and peg.3479) or (peg.2776 and peg.3479).
- H2O [cytosol] + ATP [cytosol] + Ni2+ [extracellular] -> ADP [cytosol] + Phosphate [cytosol] + H+ [cytosol] + Ni2+ [cytosol]. Nickel-ABC transport (EC 3.6.3.24, 7.2.2.i), encoded by peg.1036.
- H2O [cytosol] + ATP [cytosol] + gly-asp-L [extracellular] -> ADP [cytosol] + Phosphate [cytosol] + H+ [cytosol] + gly-asp-L [cytosol]. Dipeptide transport via ABC system (gly-asp) (EC 3.6.3.23), encoded by (peg.182) or (peg.2093 and peg.2094) or (peg.2389) or (peg.2730 and peg.2731).
- D-fructose-1-phosphate <-> Glycerone-phosphate + D-Glyceraldehyde in the cytosol. D-Fructose 1-phosphate D-glyceraldehyde-3-phosphate-lyase (EC 4.1.2.13), encoded by peg.4315.
- H2O [cytosol] + ATP [cytosol] + L-Cysteate [extracellular] -> ADP [cytosol] + Phosphate [cytosol] + H+ [cytosol] + L-Cysteate [cytosol]. cysteate transport via ABC system, encoded by peg.242 and peg.243 and peg.244.
- NADH + O2 + H+ + 4-Hydroxyphenylacetate -> H2O + NAD + Homoprotocatechuate in the cytosol. 4-hydroxyphenylacetate,NADH:oxygen oxidoreductase (3-hydroxylating) (EC 1.14.13.3), encoded by peg.2735.
- H2O [cytosol] + ATP [cytosol] + Hg2+ [cytosol] -> ADP [cytosol] + Phosphate [cytosol] + H+ [cytosol] + Hg2+ [extracellular]. Mercury (Hg+2) ABC transporter, encoded by peg.481.
- H2O [cytosol] + ATP [cytosol] + L-Valine [extracellular] -> ADP [cytosol] + Phosphate [cytosol] + H+ [cytosol] + L-Valine [cytosol]. L-Valine-ABC transport (EC 3.6.3.22), encoded by (peg.1600 and peg.1601) or (peg.294) or (peg.333 and peg.334 and peg.335 and peg.336 and peg.337) or (peg.3401) or (peg.3415) or (peg.372 and peg.373) or (peg.4220) or (peg.842 and peg.843 and peg.844).
- H2O [cytosol] + ATP [cytosol] + butanesulfonate [extracellular] -> ADP [cytosol] + Phosphate [cytosol] + H+ [cytosol] + butanesulfonate [cytosol]. butanesulfonate transport via ABC system, encoded by peg.242 and peg.243 and peg.244.
- H2O [cytosol] + ATP [cytosol] + Ala-Leu [extracellular] -> ADP [cytosol] + Phosphate [cytosol] + H+ [cytosol] + Ala-Leu [cytosol]. Dipeptide transport via ABC system (ala-leu) (EC 3.6.3.23, 3.A.1.5.-), encoded by (peg.182) or (peg.2093 and peg.2094) or (peg.2389) or (peg.2730 and peg.2731).
- H2O + FAD + D-Alanine <-> NH3 + Pyruvate + FADH2 in the cytosol. D-Amino acid dehydrogenase (EC 1.4.99.1), encoded by peg.3428.
- L-Lactate + Ubiquinone-8 <-> Pyruvate + Ubiquinol-8 in the cytosol. L-Lactate dehydrogenase (ubiquinone) (EC 1.1.2.3), encoded by peg.2379.
- Sulfate [extracellular] + H+ [extracellular] <-> Sulfate [cytosol] + H+ [cytosol]. sulfate transport in via proton symport (EC 2.A.53.-.-), encoded by peg.3930.
- H2O + ATP + GTP + Sulfate <-> Phosphate + PPi + GDP + APS in the cytosol. Sulfate adenyltransferase (EC 2.7.7.4), encoded by peg.1323 and peg.1324.
- ATP + GTP <-> AMP + Guanosine 5'-triphosphate,3'-diphosphate in the cytosol. ATP:GTP 3'-pyrophosphotransferase (EC 2.7.6.5), encoded by peg.1358 and peg.1359.
- Mg_Mg [extracellular] -> Mg_Mg [cytosol]. magnesium transport in/out via permease (no H+) (EC 1.A.35.-.-), encoded by (peg.279) or (peg.3772).
- NADPH + H+ + ALCTT <-> NADP + 2,3-Dihydroxy-isovalerate in the cytosol. 2,3-Dihydroxy-3-methylbutanoate:NADP+ oxidoreductase (isomerizing) (EC 1.1.1.86), encoded by peg.3595.
- H2O [cytosol] + ATP [cytosol] + Gly-Cys [extracellular] -> ADP [cytosol] + Phosphate [cytosol] + Gly-Cys [cytosol]. Gly-Cys ABC transporters (EC 3.A.1.5.-), encoded by (peg.182) or (peg.2093 and peg.2094) or (peg.2389) or (peg.2730 and peg.2731).
- H2O [cytosol] + ATP [cytosol] + hexanesulfonate [extracellular] -> ADP [cytosol] + Phosphate [cytosol] + H+ [cytosol] + hexanesulfonate [cytosol]. hexanesulfonate transport via ABC system, encoded by peg.242 and peg.243 and peg.244.
- NADH [cytosol] + NADP [cytosol] + 2 H+ [extracellular] <-> NAD [cytosol] + NADPH [cytosol] + 2 H+ [cytosol]. NAD(P) transhydrogenase (EC 1.6.1.1), encoded by (peg.2909 and peg.2910 and peg.2911) or (peg.3838).
- H2O + NAD + HYXN <-> NADH + H+ + XAN in the cytosol. Xanthine:NAD+ oxidoreductase (EC 1.17.1.4), encoded by peg.826 and peg.827.
- H2O + NAD + XAN <-> NADH + H+ + Urate in the cytosol. xanthine:NAD+ oxidoreductase (EC 1.17.1.4), encoded by peg.826 and peg.827.
- H2O [cytosol] + ATP [cytosol] + L-Leucine [extracellular] -> ADP [cytosol] + Phosphate [cytosol] + H+ [cytosol] + L-Leucine [cytosol]. L-Leucine-ABC transport (EC 3.6.3.22), encoded by (peg.1600 and peg.1601) or (peg.2790) or (peg.294) or (peg.333 and peg.334 and peg.335 and peg.336 and peg.337) or (peg.3401) or (peg.3415) or (peg.372 and peg.373) or (peg.4220) or (peg.842 and peg.843 and peg.844).
- ATP + NH3 + Undecaprenyl-diphospho-N-acetylmuramoyl-(N-acetylglucosamine)-L-alanyl-D-glutamyl-L-lysyl-D-alanyl-D-alanine -> ADP + Phosphate + H+ + Undecaprenyl-diphospho-N-acetylmuramoyl-(N-acetylglucosamine)-L-alanyl-D-glutaminyl-L-lysyl-D-alanyl-D-alanine in the cytosol. Undecaprenyl-diphospho-N-acetylmuramoyl-(N-acetylglucosamine)- (EC 6.3.1.2), encoded by (peg.3104) or (peg.3107).
- NADH + H+ + 10-methyl-trans-undec-2-enoyl-ACP -> NAD + 10-methyl-undecanoyl-ACP in the cytosol. 10-methyl-trans-undec-2-enoyl-ACP:NAD+ oxidoreductase (A-specific) (EC 1.3.1.0), encoded by peg.1875.
- H+ + Malonyl-acyl-carrierprotein- + 10-methyl-undecanoyl-ACP -> CO2 + ACP + 12-methyl-3-oxo-tridecanoyl-ACP in the cytosol. 10-methyl-undecanoyl-ACP:malonyl-[acyl-carrier-protein] C-acyltransferase (decarboxylating) (EC 2.3.1.0), encoded by peg.4101.
- NADPH + H+ + 12-methyl-3-oxo-tridecanoyl-ACP <-> NADP + 12-methyl-3-hydroxy-tridecanoyl-ACP in the cytosol. 12-methyl-3-oxo-tridecanoyl-ACP:NADP+ oxidoreductase (EC 1.1.1.0), encoded by (peg.1222) or (peg.1878) or (peg.2096) or (peg.2138) or (peg.2812) or (peg.4056).
- H2O [cytosol] + ATP [cytosol] + L-alanylglycine [extracellular] -> ADP [cytosol] + Phosphate [cytosol] + H+ [cytosol] + L-alanylglycine [cytosol]. Dipeptide transport via ABC system (ala-gly) (EC 3.6.3.23, 3.A.1.5.-), encoded by (peg.182) or (peg.2093 and peg.2094) or (peg.2389) or (peg.2730 and peg.2731).
- S-Adenosyl-L-methionine + S + Dethiobiotin -> L-Methionine + H+ + BIOT + 5'-Deoxyadenosine in the cytosol. Biotin synthase (EC 2.8.1.6), encoded by (peg.3719) or (peg.4140).
- ATP + H2CO3 + AIR -> ADP + Phosphate + H+ + 5'-Phosphoribosyl-4-carboxy-5-aminoimidazole in the cytosol. NCAIR synthetase and NCAIR mutase, encoded by peg.4322.
- Phosphate + H+ + Glycogen <-> Glucose-1-phosphate + glycogen(n-1) in the cytosol. cpd00155 phosphorylase, encoded by peg.3621.
- CTP + Glucose-1-phosphate <-> PPi + CDP-glucose in the cytosol. CTP:D-glucose-1-phosphate cytidylyltransferase (EC 2.7.7.33), encoded by (peg.1544) or (peg.3885).
- ADP [cytosol] + Phosphate [cytosol] + 4 H+ [extracellular] <-> H2O [cytosol] + ATP [cytosol] + 3 H+ [cytosol]. ATP synthase (four protons for one ATP) (EC 3.6.3.14, 7.1.2.2), encoded by peg.3663 and peg.3664 and peg.3665 and peg.3666 and peg.3667 and peg.3668 and peg.3669 and peg.3670 and peg.3672.
- ATP + Sedoheptulose7-phosphate <-> ADP + Sedoheptulose 1,7-bisphosphate in the cytosol. ATP:Sedoheptulose 7-phosphate 1-phosphotransferase (EC 2.7.1.11), encoded by peg.3047.
- H2O + NG,NG-Dimethyl-L-arginine -> Citrulline + (CH3)2NH in the cytosol. NG,NG-Dimethyl-L-arginine dimethylamidohydrolase (EC 3.5.3.18), encoded by peg.1740.
- H2O [cytosol] + ATP [cytosol] + MOPS [extracellular] -> ADP [cytosol] + Phosphate [cytosol] + H+ [cytosol] + MOPS [cytosol]. MOPS transport via ABC system, encoded by peg.242 and peg.243 and peg.244.
- H2O [cytosol] + ATP [cytosol] + Vitamin B12 [extracellular] -> ADP [cytosol] + Phosphate [cytosol] + H+ [cytosol] + Vitamin B12 [cytosol]. Vitamin ABC transport, encoded by peg.4191 and peg.4192.
- (S)-Hydroxydecanoyl-CoA <-> H2O + (2E)-Decenoyl-CoA in the cytosol. (S)-Hydroxydecanoyl-CoA hydro-lyase (EC 4.2.1.17), encoded by (peg.1311) or (peg.2427) or (peg.2824) or (peg.3619).
- NADH + H+ + (2E)-Decenoyl-CoA -> NAD + Decanoyl-CoA in the cytosol. acyl-CoA dehydrogenase (decanoyl-CoA) (EC 1.3.99.3), encoded by (peg.1530) or (peg.2391) or (peg.2402) or (peg.3004) or (peg.929).
- Phosphate + N-Ribosylnicotinamide <-> Nicotinamide + Ribose 1-phosphate in the cytosol. N-Ribosylnicotinamide:orthophosphate ribosyltransferase (EC 2.4.2.1), encoded by peg.680.
- Phosphate + Nicotinate D-ribonucleoside <-> Niacin + Ribose 1-phosphate in the cytosol. Nicotinate D-ribonucleoside:orthophosphate ribosyltransferase (EC 2.4.2.1), encoded by peg.680.
- Ribose 1-phosphate <-> ribose-5-phosphate in the cytosol. D-Ribose 1,5-phosphomutase (EC 5.4.2.7), encoded by GAPFILLING.
- H2O + 4-(Phosphonooxy)-threonine -> Phosphate + H+ + 4-Hydroxy-L-threonine in the cytosol. O-Phospho-4-hydroxy-L-threonine phospho-lyase (adding water) (EC 4.2.3.1), encoded by (peg.3681) or (peg.4348).
- H2O + NAD + Imidazole acetaldehyde <-> NADH + 2 H+ + 4-Imidazoleacetate in the cytosol. Imidazole acetaldehyde:NAD+ oxidoreductase (EC 1.2.1.3), encoded by peg.2907.
- H2O + Guanosine 3',5'-bis(diphosphate) -> PPi + GDP in the cytosol. Guanosine-3',5'-bis(diphosphate) 3'-pyrophosphohydrolase (EC 3.1.7.2), encoded by peg.3653.
- H2O [cytosol] + ATP [cytosol] + Cbl [extracellular] -> ADP [cytosol] + Phosphate [cytosol] + H+ [cytosol] + Cbl [cytosol]. Cob(1)alamin transport via ABC system (EC 3.6.3.33), encoded by peg.4191 and peg.4192.
- H2O [cytosol] + ATP [cytosol] + K+ [extracellular] -> ADP [cytosol] + Phosphate [cytosol] + H+ [cytosol] + K+ [cytosol]. Potassium ABC transporter (EC 3.6.3.10, 3.6.3.12, 7.2.2.d), encoded by peg.3247 and peg.3248 and peg.3249.
- 0.5 O2 [cytosol] + 2.5 H+ [cytosol] + Ubiquinol-8 [cytosol] -> H2O [cytosol] + 2.5 H+ [extracellular] + Ubiquinone-8 [cytosol]. cytochrome oxidase bo3 (ubiquinol-8: 2.5 protons), encoded by (peg.1021 and peg.2945) or (peg.2461 and peg.2462) or (peg.3067 and peg.3068) or (peg.3424 and peg.670).
- 0.5 O2 [cytosol] + 6 H+ [cytosol] + 2 Cytochrome c2+ [cytosol] <-> H2O [cytosol] + 4 H+ [extracellular] + 2 Cytochrome c3+ [cytosol]. cytochrome-c oxidase (H+/e- = 2) (EC 1.9.3.1), encoded by peg.3070 and peg.3776.
- H2O [cytosol] + ATP [cytosol] + methanesulfonate [extracellular] -> ADP [cytosol] + Phosphate [cytosol] + H+ [cytosol] + methanesulfonate [cytosol]. methanesulfonate transport via ABC system, encoded by peg.242 and peg.243 and peg.244.
- H2O [cytosol] + ATP [cytosol] + Phosphate [extracellular] <-> ADP [cytosol] + 2 Phosphate [cytosol] + H+ [cytosol]. Orthophosphate-ABC transport (EC 3.6.3.27, 3.A.1.7.-, 7.3.2.1), encoded by peg.4213 and peg.4215 and peg.4216 and peg.4214.
- H+ [extracellular] + Nitrate [extracellular] <-> H+ [cytosol] + Nitrate [cytosol]. nitrate transport in via proton symport, encoded by peg.1297.
- 2 H+ [cytosol] + Nitrate [cytosol] + Menaquinol 8 [cytosol] <-> H2O [cytosol] + 2 H+ [extracellular] + Nitrite [cytosol] + Menaquinone 8 [cytosol]. Nitrate reductase (Menaquinol-8), encoded by (peg.1895) or (peg.783) or (peg.851 and peg.852).